A KEGG organism pathway
Organism: Bifidobacterium indicum (Prokaryotes > Bacteria > Actinomycetota > Bifidobacterium)
Projected from a reference pathway through KEGG orthologs, so not all of it need apply to this organism.

## Reaction sequence 1
1) Acetyl-CoA <=> Acetyl phosphate. Acetyl-CoA + Orthophosphate <=> CoA + Acetyl phosphate (R00230, EC 2.3.1.8). Catalysed by phosphate acetyltransferase: BINDI_0721.
2) Acetyl phosphate <=> Acetate. ATP + Acetate <=> ADP + Acetyl phosphate (R00315, EC 2.7.2.1). Catalysed by acetate kinase: BINDI_0722.

## Further reactions
  Enzyme N6-(dihydrolipoyl)lysine <=> Enzyme N6-(lipoyl)lysine. Enzyme N6-(dihydrolipoyl)lysine + NAD+ <=> Enzyme N6-(lipoyl)lysine + NADH + H+ (R07618, EC 1.8.1.4). Catalysed by dihydrolipoyl dehydrogenase: BINDI_0836.
  Phosphoenolpyruvate => Oxaloacetate. Orthophosphate + Oxaloacetate <=> H2O + Phosphoenolpyruvate + CO2 (R00345, EC 4.1.1.31). Catalysed by phosphoenolpyruvate carboxylase: BINDI_0030.
  Phosphoenolpyruvate => Pyruvate. ATP + Pyruvate <=> ADP + Phosphoenolpyruvate (R00200, EC 2.7.1.40). Catalysed by pyruvate kinase: BINDI_0730.
  Acetyl-CoA + Formate <=> Pyruvate. Acetyl-CoA + Formate <=> CoA + Pyruvate (R00212, EC 2.3.1.54). Catalysed by formate C-acetyltransferase: BINDI_0516.
  Acetyl-CoA => alpha-Isopropylmalate. alpha-Isopropylmalate + CoA <=> Acetyl-CoA + 3-Methyl-2-oxobutanoic acid + H2O (R01213, EC 2.3.3.13). Catalysed by 2-isopropylmalate synthase: BINDI_1251.
  Phosphoenolpyruvate => Pyruvate. Nucleoside triphosphate + Pyruvate <=> NDP + Phosphoenolpyruvate (R02320, EC 2.7.1.40). Catalysed by pyruvate kinase: BINDI_0730.
  (S)-Lactate <=> Pyruvate. (S)-Lactate + NAD+ <=> Pyruvate + NADH + H+ (R00703, EC 1.1.1.27). Catalysed by L-lactate dehydrogenase: BINDI_0386.
  Acetaldehyde <=> Acetyl-CoA. Acetaldehyde + CoA + NAD+ <=> Acetyl-CoA + NADH + H+ (R00228, EC 1.2.1.10). Catalysed by acetaldehyde dehydrogenase / alcohol dehydrogenase: BINDI_1102.
  Ethanol <=> Acetaldehyde. Ethanol + NAD+ <=> Acetaldehyde + NADH + H+ (R00754, EC 1.1.1.1). Catalysed by S-(hydroxymethyl)glutathione dehydrogenase / alcohol dehydrogenase: BINDI_0308; acetaldehyde dehydrogenase / alcohol dehydrogenase: BINDI_1102.
  (R)-S-Lactoylglutathione <=> Methylglyoxal. (R)-S-Lactoylglutathione <=> Glutathione + Methylglyoxal (R02530, EC 4.4.1.5). Catalysed by lactoylglutathione lyase: BINDI_1313.

Name of this pathway: Pyruvate metabolism - Bifidobacterium indicum
KEGG pathway bii00620
Class: Metabolism > Carbohydrate metabolism

## Modules complete in this genome
  Phosphate acetyltransferase-acetate kinase pathway, acetyl-CoA => acetate (M00579)
